Pathway: Glycerophospholipid metabolism - Bombus impatiens (common eastern bumble bee)
KEGG pathway bim00564
Organism: Bombus impatiens (common eastern bumble bee) (Eukaryotes > Animals > Insects > Hymenoptera)
Derived from the reference map by orthology, which does not show that the pathway is active here.
Class: Metabolism > Lipid metabolism

Phosphatidylcholine (PC) biosynthesis, choline => PC (module M00090, complete in this genome):
1) Choline => Choline phosphate. ATP + Choline <=> ADP + Choline phosphate (R01021, EC 2.7.1.32). Catalysed by choline/ethanolamine kinase: 100741678.
2) Choline phosphate => CDP-choline. CTP + Choline phosphate <=> Diphosphate + CDP-choline (R01890, EC 2.7.7.15). Catalysed by choline-phosphate cytidylyltransferase: 100748379.
3) CDP-choline => Phosphatidylcholine. CDP-choline + 1,2-Diacyl-sn-glycerol <=> CMP + Phosphatidylcholine (R01321, EC 2.7.8.2). Catalysed by choline/ethanolamine phosphotransferase: bbc (100743718).

Phosphatidylethanolamine (PE) biosynthesis, ethanolamine => PE (module M00092, complete in this genome):
1) Ethanolamine => Ethanolamine phosphate. ATP + Ethanolamine <=> ADP + Ethanolamine phosphate (R01468, EC 2.7.1.82). Catalysed by ethanolamine kinase: eas (100747174); choline/ethanolamine kinase: 100741678.
2) Ethanolamine phosphate => CDP-ethanolamine. CTP + Ethanolamine phosphate <=> Diphosphate + CDP-ethanolamine (R02038, EC 2.7.7.14). Catalysed by ethanolamine-phosphate cytidylyltransferase: Pect (100742302).
3) CDP-ethanolamine => Phosphatidylethanolamine. CDP-ethanolamine + 1,2-Diacyl-sn-glycerol <=> CMP + Phosphatidylethanolamine (R02057, EC 2.7.8.1). Catalysed by ethanolaminephosphotransferase: 100745647; choline/ethanolamine phosphotransferase: bbc.

Phosphatidylethanolamine (PE) biosynthesis, PA => PS => PE (module M00093, partly present):
1) Phosphatidate => CDP-diacylglycerol. CTP + Phosphatidate <=> Diphosphate + CDP-diacylglycerol (R01799, EC 2.7.7.41). Catalysed by phosphatidate cytidylyltransferase: Cds (100742746).
2) CDP-diacylglycerol => Phosphatidylserine. Reaction R01800. No gene is listed for this step.
3) Phosphatidylserine => Phosphatidylethanolamine. Phosphatidylserine <=> Phosphatidylethanolamine + CO2 (R02055, EC 4.1.1.65). Catalysed by phosphatidylserine decarboxylase: Pisd (100744383).

Further reactions:
* Choline => Acetylcholine. Acetyl-CoA + Choline <=> CoA + Acetylcholine (R01023, EC 2.3.1.6). Catalysed by choline O-acetyltransferase: 100746556.
* Acetylcholine => Choline. Acetylcholine + H2O <=> Choline + Acetate (R01026, EC 3.1.1.7). Catalysed by acetylcholinesterase: 100747435, 100750146.
* Phosphatidylcholine => Phosphatidate. Phosphatidylcholine + H2O <=> Phosphatidate + Choline (R01310, EC 3.1.4.4). Catalysed by phospholipase D1/2: Pld (100742072); phospholipase D3/4: 100749372.
* Phosphatidate => 1,2-Diacyl-sn-glycerol. Phosphatidate + H2O <=> 1,2-Diacyl-sn-glycerol + Orthophosphate (R02239, EC 3.1.3.4). Catalysed by phospholipid phosphatase: 100743040, wun (100747243); phosphatidate phosphatase LPIN: Lpin (100742842); diacylglycerol diphosphate phosphatase / phosphatidate phosphatase: 100744716.
* 1,2-Diacyl-sn-glycerol => Phosphatidate. ATP + 1,2-Diacyl-sn-glycerol <=> ADP + Phosphatidate (R02240, EC 2.7.1.107). Catalysed by diacylglycerol kinase (ATP): Dgkepsilon (100740797), rdgA (100741807), Dgk (100742594), 100743483, 100749653.
* Phosphatidylcholine => 1-Acyl-sn-glycero-3-phosphocholine. Phosphatidylcholine + H2O <=> 1-Acyl-sn-glycero-3-phosphocholine + Fatty acid (R01315, EC 3.1.1.4). Catalysed by secretory phospholipase A2: 100741972, 100743873, 100745409, 100746952, GXIVsPLA2 (100747217), 100747310, 105680527, 105681822; phospholipase B1, membrane-associated: 100748605; calcium-independent phospholipase A2: iPLA2-VIA (100745755).
* 1-Acyl-sn-glycero-3-phosphocholine => Phosphatidylcholine. Acyl-CoA + 1-Acyl-sn-glycero-3-phosphocholine <=> CoA + Phosphatidylcholine (R01318, EC 2.3.1.23). Catalysed by lysophosphatidylcholine acyltransferase / lyso-PAF acetyltransferase: LPCAT (100741953); lysophospholipid acyltransferase 5: nes (100742195).
* 1-Acyl-sn-glycero-3-phosphocholine => sn-Glycero-3-phosphocholine. 1-Acyl-sn-glycero-3-phosphocholine + H2O <=> sn-Glycero-3-phosphocholine + Fatty acid (R02746, EC 3.1.1.5). Catalysed by lysophospholipase III: 100743392; phospholipase B1, membrane-associated: 100748605; lysophospholipid hydrolase: sws (100749327).
* sn-Glycero-3-phosphocholine => sn-Glycerol 3-phosphate + Choline. sn-Glycero-3-phosphocholine + H2O <=> Choline + sn-Glycerol 3-phosphate (R01030, EC 3.1.4.2). Catalysed by glycerophosphocholine phosphodiesterase GPCPD1: 100749468.
* sn-Glycerol 3-phosphate <=> Glycerone phosphate. sn-Glycerol 3-phosphate + NAD+ <=> Glycerone phosphate + NADH + H+ (R00842, EC 1.1.1.8). Catalysed by glycerol-3-phosphate dehydrogenase (NAD+): Gpdh1 (100742290), 100744722.
* Glycerone phosphate => Acylglycerone phosphate. Acyl-CoA + Glycerone phosphate <=> CoA + Acylglycerone phosphate (R01013, EC 2.3.1.42). Catalysed by glyceronephosphate O-acyltransferase: Dhap-at (100745376).
* 1-Acyl-sn-glycerol 3-phosphate => Phosphatidate. Phosphatidate + CoA <=> 1-Acyl-sn-glycerol 3-phosphate + Acyl-CoA (R02241, EC 2.3.1.51). Catalysed by lysophosphatidate acyltransferase: Agpat1 (100741980); lysocardiolipin and lysophospholipid acyltransferase: 100742906; lysophospholipid acyltransferase 1/2: oys (100742735); lysophosphatidic acid acyltransferase / lysophosphatidylinositol acyltransferase: 100744413.
* sn-Glycerol 3-phosphate <=> Glycerone phosphate. sn-Glycerol 3-phosphate + FAD <=> Glycerone phosphate + FADH2 (R00848, EC 1.1.5.3). Catalysed by glycerol-3-phosphate dehydrogenase: Gpo1 (100740030).
* sn-Glycerol 3-phosphate => 1-Acyl-sn-glycerol 3-phosphate. sn-Glycerol 3-phosphate + Acyl-CoA <=> 1-Acyl-sn-glycerol 3-phosphate + CoA (R00851, EC 2.3.1.15). Catalysed by glycerol-3-phosphate O-acyltransferase 1/2: mino (100744835); glycerol-3-phosphate O-acyltransferase 3/4: Gpat4 (100748352).
* Phosphatidylcholine => Phosphatidylserine. Phosphatidylcholine + L-Serine <=> Phosphatidylserine + Choline (R07377). Catalysed by phosphatidylserine synthase 1: l(3)77CDf (100741060).
* 2-Acyl-sn-glycero-3-phosphocholine => sn-Glycero-3-phosphocholine. 2-Acyl-sn-glycero-3-phosphocholine + H2O <=> sn-Glycero-3-phosphocholine + Fatty acid (R02747, EC 3.1.1.5). Catalysed by lysophospholipase II: Apt1 (100743307); phospholipase B1, membrane-associated: 100748605; lysophospholipid hydrolase: sws.
* Phosphatidylethanolamine => Phosphatidate. Phosphatidylethanolamine + H2O <=> Ethanolamine + Phosphatidate (R02051, EC 3.1.4.4). Catalysed by phospholipase D1/2: Pld; phospholipase D3/4: 100749372.
* Phosphatidylethanolamine => Ethanolamine phosphate + 1,2-Diacyl-sn-glycerol. Phosphatidylethanolamine + H2O <=> 1,2-Diacyl-sn-glycerol + Ethanolamine phosphate (R02052, EC 3.1.4.62). Catalysed by sphingomyelin synthase / ceramide phosphoethanolamine synthase / phosphatidylethanolamine phospholipase C: 100743987; ceramide phosphoethanolamine synthase / phosphatidylethanolamine phospholipase C: SMSr (100745139).
* Ethanolamine phosphate => Acetaldehyde. Ethanolamine phosphate + H2O <=> Acetaldehyde + Ammonia + Orthophosphate (R00748, EC 4.2.3.2). Catalysed by ethanolamine-phosphate phospho-lyase: 100747062.
* Phosphatidylethanolamine => 1-Acyl-sn-glycero-3-phosphoethanolamine. Phosphatidylethanolamine + H2O <=> 1-Acyl-sn-glycero-3-phosphoethanolamine + Fatty acid (R02053, EC 3.1.1.4). Catalysed by secretory phospholipase A2: 100741972, 100743873, 100745409, 100746952, GXIVsPLA2, 100747310, 105680527, 105681822; phospholipase B1, membrane-associated: 100748605; calcium-independent phospholipase A2: iPLA2-VIA.
* 1-Acyl-sn-glycero-3-phosphoethanolamine => sn-Glycero-3-phosphoethanolamine. 1-Acyl-sn-glycero-3-phosphoethanolamine + H2O <=> Fatty acid + sn-Glycero-3-phosphoethanolamine (R03416, EC 3.1.1.5). Catalysed by phospholipase B1, membrane-associated: 100748605; lysophospholipid hydrolase: sws.
* sn-Glycero-3-phosphoethanolamine => Ethanolamine + sn-Glycerol 3-phosphate. sn-Glycero-3-phosphoethanolamine + H2O <=> Ethanolamine + sn-Glycerol 3-phosphate (R01470, EC 3.1.4.2). Catalysed by glycerophosphocholine phosphodiesterase GPCPD1: 100749468.
* 1-Acyl-sn-glycero-3-phosphoethanolamine => Phosphatidylethanolamine. Phosphatidylethanolamine + CoA <=> 1-Acyl-sn-glycero-3-phosphoethanolamine + Acyl-CoA (R04480, EC 2.3.1.23). Catalysed by lysophospholipid acyltransferase 5: nes; lysophospholipid acyltransferase 1/2: oys.
* 2-Acyl-sn-glycero-3-phosphoethanolamine => sn-Glycero-3-phosphoethanolamine. 2-Acyl-sn-glycero-3-phosphoethanolamine + H2O <=> Fatty acid + sn-Glycero-3-phosphoethanolamine (R03417, EC 3.1.1.5). Catalysed by lysophospholipase II: Apt1; phospholipase B1, membrane-associated: 100748605; lysophospholipid hydrolase: sws.
* CDP-diacylglycerol => Phosphatidylglycerophosphate. CDP-diacylglycerol + sn-Glycerol 3-phosphate <=> CMP + Phosphatidylglycerophosphate (R01801, EC 2.7.8.5). Catalysed by CDP-diacylglycerol---glycerol-3-phosphate 3-phosphatidyltransferase: PGS1 (100750130).
* CDP-diacylglycerol + Phosphatidylglycerol => Cardiolipin. Phosphatidylglycerol + CDP-diacylglycerol <=> Cardiolipin + CMP (R02030, EC 2.7.8.41). Catalysed by cardiolipin synthase (CMP-forming): CLS (100743121).
* Monolysocardiolipin => Cardiolipin. Acyl-CoA + Monolysocardiolipin <=> CoA + Cardiolipin (R09037, EC 2.3.1.-). Catalysed by monolysocardiolipin acyltransferase: Taz (100748853); lysocardiolipin and lysophospholipid acyltransferase: 100742906.
* CDP-diacylglycerol => 1-Phosphatidyl-D-myo-inositol. CDP-diacylglycerol + myo-Inositol <=> CMP + 1-Phosphatidyl-D-myo-inositol (R01802, EC 2.7.8.11). Catalysed by CDP-diacylglycerol--inositol 3-phosphatidyltransferase: Pis (100744347).
* 1-Acylglycerophosphoinositol => 1-Phosphatidyl-D-myo-inositol. Acyl-CoA + 1-Acylglycerophosphoinositol <=> CoA + 1-Phosphatidyl-D-myo-inositol (R09034, EC 2.3.1.-). Catalysed by lysocardiolipin and lysophospholipid acyltransferase: 100742906; lysophospholipid acyltransferase 7: frj (100747547); lysophosphatidic acid acyltransferase / lysophosphatidylinositol acyltransferase: 100744413.
* 1-Acyl-sn-glycero-3-phosphoserine => Phosphatidylserine. Acyl-CoA + 1-Acyl-sn-glycero-3-phosphoserine <=> CoA + Phosphatidylserine (R09035, EC 2.3.1.-). Catalysed by lysophospholipid acyltransferase 5: nes; lysophospholipid acyltransferase 1/2: oys.
* 1-Acyl-sn-glycero-3-phosphoglycerol => Phosphatidylglycerol. Acyl-CoA + 1-Acyl-sn-glycero-3-phosphoglycerol <=> CoA + Phosphatidylglycerol (R09036, EC 2.3.1.-). Catalysed by lysophosphatidylcholine acyltransferase / lyso-PAF acetyltransferase: LPCAT; lysocardiolipin and lysophospholipid acyltransferase: 100742906; lysophosphatidylglycerol acyltransferase 1: 100743056.

Compounds on the reference map, across all species:
Acyl-CoA; L-Serine; Acetaldehyde; sn-Glycerol 3-phosphate; Glycerone phosphate; Choline; Phosphatidylcholine; Ethanolamine; CDP-diacylglycerol; CDP-choline; Phosphatidylglycerol; Ethanolamine phosphate; Phosphatidylethanolamine; Phosphatidate; CDP-glycerol; CDP-ethanolamine; Choline phosphate; sn-Glycerol 1-phosphate; 1,2-Diacyl-sn-glycerol; sn-Glycero-3-phosphocholine; 1-Acyl-sn-glycerol 3-phosphate; 1-Phosphatidyl-D-myo-inositol; N-Methylethanolamine phosphate; sn-Glycero-3-phosphoethanolamine; Phosphatidyl-N-methylethanolamine; Acetylcholine; Phosphatidylserine; Acylglycerone phosphate; 1-Acylglycerophosphoinositol; L-Serine-phosphoethanolamine; Phosphatidylglycerophosphate; 2-Acyl-sn-glycerol 3-phosphate; 1-Acyl-sn-glycero-3-phosphocholine; 2-Acyl-sn-glycero-3-phosphocholine; Phosphatidyl-N-dimethylethanolamine; 1-Acyl-sn-glycero-3-phosphoethanolamine; 3-(O-Geranylgeranyl)-sn-glycerol 1-phosphate; 2,3-Bis-(O-geranylgeranyl)-sn-glycerol 1-phosphate; 2-Acyl-sn-glycero-3-phosphoethanolamine; 2-Acyl-sn-glycero-3-phosphoserine; Aminoacyl-phosphatidylglycerol; Cardiolipin; Triethanolamine; Diethanolamine; Phosphodimethylethanolamine; CDP-2,3-bis-(O-geranylgeranyl)-sn-glycerol; 1-Acyl-sn-glycero-3-phosphoserine; 1-Acyl-sn-glycero-3-phosphoglycerol; Monolysocardiolipin; Diacylglycerylhomoserine; Diacylglyceryl-N,N,N-trimethylhomoserine; 2,3-Bis-(O-geranylgeranyl)-sn-glycero-1-phospho-L-serine; 2,3-Bis-(O-phytanyl)-sn-glycerol 1-phosphate; Heptaprenylglyceryl phosphate; Heptaprenylglycerol; Diacetylheptaprenylglycerol

Modules complete in this genome:
* Phosphatidylcholine (PC) biosynthesis, choline => PC (M00090)
* Phosphatidylethanolamine (PE) biosynthesis, ethanolamine => PE (M00092)

Related pathways:
* Glycolysis / Gluconeogenesis; Glycine, serine and threonine metabolism; Glycerolipid metabolism; Inositol phosphate metabolism; Glycosylphosphatidylinositol (GPI)-anchor biosynthesis; Ether lipid metabolism; Pyruvate metabolism
